acyl-CoA hydrolysis

Organism: Thellungiella parvula
Source: TparvulaCyc enzyme list, placed on PMN pathways by enzyme name (computationally predicted pathway/genome database)

Identifier: PWY-5148
Synonyms: acyl-CoA thioesterase pathway
Pathway class: Fatty Acid and Lipid Biosynthesis
Evidence in the reference record: experimental

Summary (from the reference record of this pathway):
Acyl-CoA thioesterase hydrolyzes fatty acyl-CoAs to free fatty acids. In eukaryotes, the enzyme activity has been detected in the cytosol, ER, mitochondrion and peroxisome. In prokaryotes, the enzymes activity is localized in the periplasm and cytosol. The physiological roles of acyl-CoA thioesterase remain unclear. Works in animal and yeast shed some preliminary clue about the involvement of the enzyme in fatty acid oxidation. ACH2 is the first cloned plant acyl-CoA thioesterase[PMID 14660652]. The gene is highly expressed in mature tissues rather than in germinating seedlings where fatty acid beta-oxidation predominantly occurs. It indicates the role of ACH2 is not linked to fatty acid oxidation.

Reactions in order:
1. a 2,3,4-saturated fatty acyl CoA + H2O => a 2,3,4-saturated fatty acid + coenzyme A + H+ (EC 3.1.2.20; THIOESTER-RXN; location: periplasm (sensu Gram-negative Bacteria), cytosol)
   enzyme: acyl-CoA thioesterase, encoded by TP3G14540, TP4G12320, TP4G13240, TP5G02170, TP1G00600, TP1G03100, TP6G00550, TP2G18720

Genes (8): TP3G14540, TP4G12320, TP4G13240, TP5G02170, TP1G00600, TP1G03100, TP6G00550, TP2G18720
